Pathway: Lipoic acid metabolism - Streptomyces incarnatus
KEGG pathway sinn00785
Organism: Streptomyces incarnatus (Prokaryotes > Bacteria > Actinomycetota > Streptomyces)
Derived from the reference map by orthology, which does not show that the pathway is active here.
Class: Metabolism > Metabolism of cofactors and vitamins

## Lipoic acid biosynthesis, plants and bacteria, octanoyl-ACP => dihydrolipoyl-E2/H (module M00881, complete in this genome)
1. Octanoyl-[acp] => [Lipoyl-carrier protein E2]-N6-octanoyl-L-lysine. Octanoyl-[acp] + Lipoyl-carrier protein E2 <=> [Lipoyl-carrier protein E2]-N6-octanoyl-L-lysine + Acyl-carrier protein (R12427, EC 2.3.1.181). Catalysed by lipoyl(octanoyl) transferase: ABB07_27385.
2. [Lipoyl-carrier protein E2]-N6-octanoyl-L-lysine => Enzyme N6-(dihydrolipoyl)lysine. [Lipoyl-carrier protein E2]-N6-octanoyl-L-lysine + [Fe-S] cluster scaffold protein carrying a [4Fe-4S]2+ cluster + 2 S-Adenosyl-L-methionine + 2 Reduced [2Fe-2S] ferredoxin + 8 H+ <=> Enzyme N6-(dihydrolipoyl)lysine + [Fe-S] cluster scaffold protein + 2 Hydrogen sulfide + 4 Fe2+ + 2 L-Methionine + 2 5'-Deoxyadenosine + 2 Oxidized [2Fe-2S] ferredoxin (R12423, EC 2.8.1.8). Catalysed by lipoyl synthase: ABB07_27380.
3. From the substrate of step 1: Octanoyl-[acp] => [Glycine cleavage system H]-N6-octanoyl-L-lysine. Octanoyl-[acp] + Glycine cleavage system H <=> [Glycine cleavage system H]-N6-octanoyl-L-lysine + Acyl-carrier protein (R12428, EC 2.3.1.181). Catalysed by lipoyl(octanoyl) transferase: ABB07_27385.
4. [Glycine cleavage system H]-N6-octanoyl-L-lysine => Dihydrolipoylprotein. [Glycine cleavage system H]-N6-octanoyl-L-lysine + [Fe-S] cluster scaffold protein carrying a [4Fe-4S]2+ cluster + 2 S-Adenosyl-L-methionine + 2 Reduced [2Fe-2S] ferredoxin + 8 H+ <=> Dihydrolipoylprotein + [Fe-S] cluster scaffold protein + 2 Hydrogen sulfide + 4 Fe2+ + 2 L-Methionine + 2 5'-Deoxyadenosine + 2 Oxidized [2Fe-2S] ferredoxin (R12424, EC 2.8.1.8). Catalysed by lipoyl synthase: ABB07_27380.

## Glycine cleavage system (module M00621, complete in this genome)
1. Glycine + Lipoylprotein <=> [Protein]-S8-aminomethyldihydrolipoyllysine + CO2 (R03425, EC 1.4.4.2). Catalysed by glycine cleavage system P protein (glycine dehydrogenase): ABB07_31960.
2. [Protein]-S8-aminomethyldihydrolipoyllysine + Tetrahydrofolate <=> Dihydrolipoylprotein + 5,10-Methylenetetrahydrofolate + Ammonia (R04125, EC 2.1.2.10). Catalysed by glycine cleavage system T protein (aminomethyltransferase): ABB07_11755.
3. Dihydrolipoylprotein <=> Lipoylprotein. Dihydrolipoylprotein + NAD+ <=> Lipoylprotein + NADH + H+ (R03815, EC 1.8.1.4). Catalysed by dihydrolipoyl dehydrogenase: ABB07_07965, ABB07_27450.
4. From the substrate of step 2: Glycine + Tetrahydrofolate => Ammonia + 5,10-Methylenetetrahydrofolate. Glycine + Tetrahydrofolate + NAD+ <=> 5,10-Methylenetetrahydrofolate + Ammonia + CO2 + NADH + H+ (R01221, EC 1.4.1.27). Catalysed by glycine cleavage system P protein (glycine dehydrogenase): ABB07_31960; dihydrolipoyl dehydrogenase: ABB07_07965, ABB07_27450; glycine cleavage system T protein (aminomethyltransferase): ABB07_11755; glycine cleavage system H protein: ABB07_11760.

## Further reactions
* Pyruvate + Thiamin diphosphate => 2-(alpha-Hydroxyethyl)thiamine diphosphate. Pyruvate + Thiamin diphosphate <=> 2-(alpha-Hydroxyethyl)thiamine diphosphate + CO2 (R00014, EC 1.2.4.1). Catalysed by pyruvate dehydrogenase E1 component: ABB07_26455, ABB07_27435.
* 2-(alpha-Hydroxyethyl)thiamine diphosphate + Enzyme N6-(lipoyl)lysine <=> [Dihydrolipoyllysine-residue acetyltransferase] S-acetyldihydrolipoyllysine + Thiamin diphosphate (R03270, EC 1.2.4.1). Catalysed by pyruvate dehydrogenase E1 component: ABB07_26455, ABB07_27435.
* Enzyme N6-(dihydrolipoyl)lysine <=> Enzyme N6-(lipoyl)lysine. Enzyme N6-(dihydrolipoyl)lysine + NAD+ <=> Enzyme N6-(lipoyl)lysine + NADH + H+ (R07618, EC 1.8.1.4). Catalysed by dihydrolipoyl dehydrogenase: ABB07_07965, ABB07_27450.
* Links Enzyme N6-(dihydrolipoyl)lysine + 2-Methylpropanoyl-CoA and [Dihydrolipoyllysine-residue (2-methylpropanoyl)transferase] S-(2-methylpropanoyl)dihydrolipoyllysine. 2-Methylpropanoyl-CoA + Enzyme N6-(dihydrolipoyl)lysine <=> CoA + [Dihydrolipoyllysine-residue (2-methylpropanoyl)transferase] S-(2-methylpropanoyl)dihydrolipoyllysine (R02662, EC 2.3.1.168). Catalysed by 2-oxoisovalerate dehydrogenase E2 component (dihydrolipoyl transacylase): ABB07_18730, ABB07_18785.
* Links Enzyme N6-(dihydrolipoyl)lysine + (S)-2-Methylbutanoyl-CoA and [Dihydrolipoyllysine-residue (2-methylpropanoyl)transferase] S-(2-methylbutanoyl)dihydrolipoyllysine. (S)-2-Methylbutanoyl-CoA + Enzyme N6-(dihydrolipoyl)lysine <=> CoA + [Dihydrolipoyllysine-residue (2-methylpropanoyl)transferase] S-(2-methylbutanoyl)dihydrolipoyllysine (R03174, EC 2.3.1.168). Catalysed by 2-oxoisovalerate dehydrogenase E2 component (dihydrolipoyl transacylase): ABB07_18730, ABB07_18785.
* Links Enzyme N6-(dihydrolipoyl)lysine + 3-Methylbutanoyl-CoA and [Dihydrolipoyllysine-residue (2-methylpropanoyl)transferase] S-(3-methylbutanoyl)dihydrolipoyllysine. 3-Methylbutanoyl-CoA + Enzyme N6-(dihydrolipoyl)lysine <=> CoA + [Dihydrolipoyllysine-residue (2-methylpropanoyl)transferase] S-(3-methylbutanoyl)dihydrolipoyllysine (R04097, EC 2.3.1.168). Catalysed by 2-oxoisovalerate dehydrogenase E2 component (dihydrolipoyl transacylase): ABB07_18730, ABB07_18785.
* 2-Oxoglutarate + Thiamin diphosphate => 3-Carboxy-1-hydroxypropyl-ThPP. 2-Oxoglutarate + Thiamin diphosphate <=> 3-Carboxy-1-hydroxypropyl-ThPP + CO2 (R00621, EC 1.2.4.2). Catalysed by multifunctional 2-oxoglutarate metabolism enzyme: kgd (ABB07_12750).
* 3-Carboxy-1-hydroxypropyl-ThPP + Enzyme N6-(lipoyl)lysine <=> [Dihydrolipoyllysine-residue succinyltransferase] S-succinyldihydrolipoyllysine + Thiamin diphosphate (R03316, EC 1.2.4.2). Catalysed by multifunctional 2-oxoglutarate metabolism enzyme: kgd.
* Links Thiamin diphosphate + 3-Methyl-2-oxobutanoic acid and 2-Methyl-1-hydroxypropyl-ThPP. 3-Methyl-2-oxobutanoic acid + Thiamin diphosphate <=> 2-Methyl-1-hydroxypropyl-ThPP + CO2 (R07599, EC 1.2.4.4). Catalysed by 2-oxoisovalerate dehydrogenase E1 component subunit alpha: ABB07_18740, ABB07_18795; 2-oxoisovalerate dehydrogenase E1 component subunit beta: ABB07_18735, ABB07_18790.
* Links 2-Methyl-1-hydroxypropyl-ThPP + Enzyme N6-(lipoyl)lysine and Thiamin diphosphate + [Dihydrolipoyllysine-residue (2-methylpropanoyl)transferase] S-(2-methylpropanoyl)dihydrolipoyllysine. 2-Methyl-1-hydroxypropyl-ThPP + Enzyme N6-(lipoyl)lysine <=> [Dihydrolipoyllysine-residue (2-methylpropanoyl)transferase] S-(2-methylpropanoyl)dihydrolipoyllysine + Thiamin diphosphate (R07600, EC 1.2.4.4). Catalysed by 2-oxoisovalerate dehydrogenase E1 component subunit alpha: ABB07_18740, ABB07_18795; 2-oxoisovalerate dehydrogenase E1 component subunit beta: ABB07_18735, ABB07_18790.
* Links Thiamin diphosphate + 4-Methyl-2-oxopentanoate and 3-Methyl-1-hydroxybutyl-ThPP. 4-Methyl-2-oxopentanoate + Thiamin diphosphate <=> 3-Methyl-1-hydroxybutyl-ThPP + CO2 (R07601, EC 1.2.4.4). Catalysed by 2-oxoisovalerate dehydrogenase E1 component subunit alpha: ABB07_18740, ABB07_18795; 2-oxoisovalerate dehydrogenase E1 component subunit beta: ABB07_18735, ABB07_18790.
* Links 3-Methyl-1-hydroxybutyl-ThPP + Enzyme N6-(lipoyl)lysine and Thiamin diphosphate + [Dihydrolipoyllysine-residue (2-methylpropanoyl)transferase] S-(3-methylbutanoyl)dihydrolipoyllysine. 3-Methyl-1-hydroxybutyl-ThPP + Enzyme N6-(lipoyl)lysine <=> [Dihydrolipoyllysine-residue (2-methylpropanoyl)transferase] S-(3-methylbutanoyl)dihydrolipoyllysine + Thiamin diphosphate (R07602, EC 1.2.4.4). Catalysed by 2-oxoisovalerate dehydrogenase E1 component subunit alpha: ABB07_18740, ABB07_18795; 2-oxoisovalerate dehydrogenase E1 component subunit beta: ABB07_18735, ABB07_18790.
* Links Thiamin diphosphate + (S)-3-Methyl-2-oxopentanoic acid and 2-Methyl-1-hydroxybutyl-ThPP. (S)-3-Methyl-2-oxopentanoic acid + Thiamin diphosphate <=> 2-Methyl-1-hydroxybutyl-ThPP + CO2 (R07603, EC 1.2.4.4). Catalysed by 2-oxoisovalerate dehydrogenase E1 component subunit alpha: ABB07_18740, ABB07_18795; 2-oxoisovalerate dehydrogenase E1 component subunit beta: ABB07_18735, ABB07_18790.
* Links 2-Methyl-1-hydroxybutyl-ThPP + Enzyme N6-(lipoyl)lysine and Thiamin diphosphate + [Dihydrolipoyllysine-residue (2-methylpropanoyl)transferase] S-(2-methylbutanoyl)dihydrolipoyllysine. 2-Methyl-1-hydroxybutyl-ThPP + Enzyme N6-(lipoyl)lysine <=> [Dihydrolipoyllysine-residue (2-methylpropanoyl)transferase] S-(2-methylbutanoyl)dihydrolipoyllysine + Thiamin diphosphate (R07604, EC 1.2.4.4). Catalysed by 2-oxoisovalerate dehydrogenase E1 component subunit alpha: ABB07_18740, ABB07_18795; 2-oxoisovalerate dehydrogenase E1 component subunit beta: ABB07_18735, ABB07_18790.
* [Dihydrolipoyllysine-residue succinyltransferase] S-succinyldihydrolipoyllysine => Succinyl-CoA + Enzyme N6-(dihydrolipoyl)lysine. Succinyl-CoA + Enzyme N6-(dihydrolipoyl)lysine <=> CoA + [Dihydrolipoyllysine-residue succinyltransferase] S-succinyldihydrolipoyllysine (R02570, EC 2.3.1.61). Catalysed by multifunctional 2-oxoglutarate metabolism enzyme: kgd.
* (R)-Lipoate => Lipoyl-AMP. ATP + (R)-Lipoate <=> Diphosphate + Lipoyl-AMP (R07770, EC 6.3.1.20). Catalysed by lipoate---protein ligase: ABB07_06580.
* Octanoic acid => [Lipoyl-carrier protein E2]-N6-octanoyl-L-lysine. ATP + Octanoic acid + Lipoyl-carrier protein E2 <=> [Lipoyl-carrier protein E2]-N6-octanoyl-L-lysine + AMP + Diphosphate (R12429, EC 6.3.1.20). Catalysed by lipoate---protein ligase: ABB07_06580.
* (R)-Lipoate => Lipoylprotein. ATP + (R)-Lipoate + Glycine cleavage system H <=> Lipoylprotein + AMP + Diphosphate (R12433, EC 6.3.1.20). Catalysed by lipoate---protein ligase: ABB07_06580.
* Dihydrolipoate => Dihydrolipoyl-AMP. ATP + Dihydrolipoate <=> Dihydrolipoyl-AMP + Diphosphate (R12434). Catalysed by lipoate---protein ligase: ABB07_06580.
* (R)-Lipoate => Enzyme N6-(lipoyl)lysine. ATP + (R)-Lipoate + Lipoyl-carrier protein E2 <=> Enzyme N6-(lipoyl)lysine + AMP + Diphosphate (R12449, EC 6.3.1.20). Catalysed by lipoate---protein ligase: ABB07_06580.

## Modules complete in this genome
* Glycine cleavage system (M00621)
* Lipoic acid biosynthesis, plants and bacteria, octanoyl-ACP => dihydrolipoyl-E2/H (M00881)
